MapMan bin: Phytohormone action > brassinosteroid > biosynthesis > 6-deoxocastasterone 6-oxidase (BR6OX)
Species: Avicennia marina
Database: MapMan bin assignment (PLAZA 5.0)
Identifier: 11.3.1.5
Parent bin: Phytohormone action > brassinosteroid > biosynthesis

Genes assigned to this bin (2):
- MSTRG.23862
- MSTRG.2979
